# Protein homeostasis > proteolysis > protease inhibitor activities > Cystatin protease inhibitor

Organism: Spirodela polyrhiza
Source: MapMan bin assignment (PLAZA 5.0)

Genes assigned to this bin (10):
Spipo9G0036400 Spipo3G0066400 Spipo9G0014000 Spipo24G0011800 Spipo9G0036700 Spipo9G0036600 Spipo9G0013800 Spipo2G0074200 Spipo6G0013000 Spipo2G0073600

Identifier: 19.4.6.5
Parent bin: Protein homeostasis > proteolysis > protease inhibitor activities
